Isopentenyl diphosphate biosynthesis via DXP pathway in Thermomonas brevis

Class: Isoprenoid biosynthesis. Proteins placed by automatic annotation (unreviewed entries).

Sub-pathway: isopentenyl diphosphate from 1-deoxy-D-xylulose 5-phosphate
Step 1 of 6: 1-deoxy-D-xylulose-5-phosphate reductoisomerase (EC 1.1.1.267). Genes: dxr (H9L17_13060, A0A7G9QY04)
  2-C-methyl-D-erythritol 4-phosphate + NADP(+) = 1-deoxy-D-xylulose 5-phosphate + NADPH + H(+) [RHEA:13717]
Step 2 of 6: 2-C-methyl-D-erythritol 4-phosphate cytidylyltransferase (EC 2.7.7.60). Genes: ispD (H9L17_12720, A0A7G9QRR5)
  2-C-methyl-D-erythritol 4-phosphate + CTP + H(+) = 4-CDP-2-C-methyl-D-erythritol + diphosphate [RHEA:13429]
Step 3 of 6: 4-(cytidine 5'-diphospho)-2-C-methyl-D-erythritol kinase (EC 2.7.1.148). Genes: ispE (H9L17_11975, A0A7G9QRC7)
  4-CDP-2-C-methyl-D-erythritol + ATP = 4-CDP-2-C-methyl-D-erythritol 2-phosphate + ADP + H(+) [RHEA:18437]
Step 4 of 6: 2-C-methyl-D-erythritol 2,4-cyclodiphosphate synthase (EC 4.6.1.12). Genes: ispF (H9L17_12725, A0A7G9QRR6)
  4-CDP-2-C-methyl-D-erythritol 2-phosphate = 2-C-methyl-D-erythritol 2,4-cyclic diphosphate + CMP [RHEA:23864]
Step 5 of 6: (E)-4-hydroxy-3-methylbut-2-enyl-diphosphate synthase (flavodoxin) (EC 1.17.7.3). Genes: ispG (H9L17_02700, A0A7G9QUR7)
  (2E)-4-hydroxy-3-methylbut-2-enyl diphosphate + oxidized [flavodoxin] + H2O + 2 H(+) = 2-C-methyl-D-erythritol 2,4-cyclic diphosphate + reduced [flavodoxin] [RHEA:43604]
Step 6 of 6: 4-hydroxy-3-methylbut-2-enyl diphosphate reductase (EC 1.17.7.4). Genes: ispH (H9L17_13900, A0A7G9QSC2)
  dimethylallyl diphosphate + 2 oxidized [2Fe-2S]-[ferredoxin] + H2O = (2E)-4-hydroxy-3-methylbut-2-enyl diphosphate + 2 reduced [2Fe-2S]-[ferredoxin] + 2 H(+) [RHEA:24825]
  isopentenyl diphosphate + 2 oxidized [2Fe-2S]-[ferredoxin] + H2O = (2E)-4-hydroxy-3-methylbut-2-enyl diphosphate + 2 reduced [2Fe-2S]-[ferredoxin] + 2 H(+) [RHEA:24488]
